One carbon pool by folate - Candidatus Sulfuricurvum sp. RIFRC-1
KEGG pathway sulr00670
Organism: Candidatus Sulfuricurvum sp. RIFRC-1 (Prokaryotes > Bacteria > Campylobacterota > Sulfuricurvum)
Projected from a reference pathway through KEGG orthologs, so not all of it need apply to this organism.
Class: Metabolism > Metabolism of cofactors and vitamins

[C1-unit interconversion, prokaryotes (module M00140, partly present)]
1) Tetrahydrofolate <=> 5,10-Methylenetetrahydrofolate. 5,10-Methylenetetrahydrofolate + Glycine + H2O <=> Tetrahydrofolate + L-Serine (R00945, EC 2.1.2.1). Catalysed by glycine hydroxymethyltransferase: B649_04960.
2) 5,10-Methylenetetrahydrofolate <=> 5,10-Methenyltetrahydrofolate. 5,10-Methylenetetrahydrofolate + NADP+ <=> 5,10-Methenyltetrahydrofolate + NADPH (R01220, EC 1.5.1.5). Catalysed by methylenetetrahydrofolate dehydrogenase (NADP+) / methenyltetrahydrofolate cyclohydrolase: B649_07210.
3) 5,10-Methenyltetrahydrofolate <=> 10-Formyltetrahydrofolate. 5,10-Methenyltetrahydrofolate + H2O <=> 10-Formyltetrahydrofolate + H+ (R01655, EC 3.5.4.9). Catalysed by methylenetetrahydrofolate dehydrogenase (NADP+) / methenyltetrahydrofolate cyclohydrolase: B649_07210.
4) 10-Formyltetrahydrofolate <=> Tetrahydrofolate. Reaction R00943. No gene is listed for this step.

[Further reactions]
- L-Methionine => S-Adenosyl-L-methionine. Orthophosphate + Diphosphate + S-Adenosyl-L-methionine <=> ATP + L-Methionine + H2O (R00177, EC 2.5.1.6). Catalysed by S-adenosylmethionine synthetase: B649_10180.
- 5-Methyltetrahydrofolate <=> Tetrahydrofolate. 5-Methyltetrahydrofolate + L-Homocysteine <=> Tetrahydrofolate + L-Methionine (R00946, EC 2.1.1.13). Catalysed by 5-methyltetrahydrofolate--homocysteine methyltransferase: B649_00590.
- 5,10-Methylenetetrahydrofolate <=> Tetrahydrofolate. 5,10-Methylenetetrahydrofolate + dUMP + NADPH + H+ <=> Tetrahydrofolate + dTMP + NADP+ (R06613, EC 2.1.1.148). Catalysed by thymidylate synthase (FAD): B649_00490.
- Folinic acid => 5,10-Methenyltetrahydrofolate. ATP + Folinic acid + H+ <=> ADP + Orthophosphate + 5,10-Methenyltetrahydrofolate (R02301, EC 6.3.3.2). Catalysed by 5-formyltetrahydrofolate cyclo-ligase: B649_04175.
- 5,10-Methenyltetrahydrofolate => Tetrahydrofolate. 5'-Phosphoribosylglycinamide + 5,10-Methenyltetrahydrofolate + H2O <=> 5'-Phosphoribosyl-N-formylglycinamide + Tetrahydrofolate (R04326, EC 2.1.2.2). Catalysed by phosphoribosylglycinamide formyltransferase 1: B649_00555.
- 10-Formyltetrahydrofolate => Tetrahydrofolate. 10-Formyltetrahydrofolate + H2O <=> Formate + Tetrahydrofolate (R00944, EC 3.5.1.10). Catalysed by formyltetrahydrofolate deformylase: B649_05615.
- 10-Formyltetrahydrofolate <=> Tetrahydrofolate. 10-Formyltetrahydrofolate + 5'-Phosphoribosylglycinamide <=> Tetrahydrofolate + 5'-Phosphoribosyl-N-formylglycinamide (R04325, EC 2.1.2.2). Catalysed by phosphoribosylglycinamide formyltransferase 1: B649_00555.
- 10-Formyltetrahydrofolate <=> Tetrahydrofolate. 10-Formyltetrahydrofolate + 1-(5'-Phosphoribosyl)-5-amino-4-imidazolecarboxamide <=> Tetrahydrofolate + 1-(5'-Phosphoribosyl)-5-formamido-4-imidazolecarboxamide (R04560, EC 2.1.2.3). Catalysed by phosphoribosylaminoimidazolecarboxamide formyltransferase / IMP cyclohydrolase: purH (B649_08925).
